Chlorella Ohadii GEM (fayazsoleymani/c_ohadii_GEM): crotonyl-CoA/ethylmalonyl-CoA/hydroxybutyryl-CoA cycle (engineered)
Organism: Chlorella ohadii
5 reactions and 9 genes.
The model file names no subsystems; reactions are grouped by the subsystem or pathway that their identifiers have in BiGG, VMH, KEGG or MetaCyc, so a group may be only a fragment of its pathway.

1. malate synthase A;Malate synthase G GlcB;malate synthase G, EC 2.3.3.9
   acetyl-CoA [cytoplasm] + glyoxylate [cytoplasm] + H2O [cytoplasm] -> pmet_MALSYN-RXN [0]
   Genes: KAI7842680.1 or KAI7842679.1 or KAI7843294.1 or KAI7843295.1 or KAI7843968.1

2. ethylmalonyl-CoA epimerase, EC 5.1.99.1
   (2S)-ethylmalonyl-CoA [mitochondrion] + 1.4296e-05 prot_KAI7836703.1 [0] -> (2R)-ethylmalonyl-CoA [mitochondrion]
   Genes: KAI7838542.1

3. propanoyl-CoA oxidase, EC 1.3.3.6
   oxygen [peroxisome] + propanoyl-CoA [peroxisome] + 0.000125447 prot_KAI7839906.1 [0] -> acryloyl-CoA [peroxisome] + hydrogen peroxide [peroxisome]
   Genes: KAI7841971.1

4. succinate semialdehyde reductase (NADPH)
   succinate semialdehyde [chloroplast] + H+ [chloroplast] + NADPH [chloroplast] + 1.43507e-05 prot_KAI7846072.1 [0] -> NADP+ [chloroplast] + 4-hydroxybutanoate [chloroplast]
   Genes: KAI7841059.1

5. methylmalonyl-CoA mutase, EC 5.4.99.2
   METHYL-MALONYL-COA [mitochondrion] + 5.14288e-05 prot_KAI7842723.1 [0] -> succinyl-CoA [mitochondrion]
   Genes: KAI7837599.1 Closed in the default model.